Clusters of the STRING functional association network
Organism: Alistipes putredinis
Each line gives the genes, then the name.

ahcY, OKY95648.1, metXA, OKY94347.1, OKY94348.1 -> Methionine metabolic process, and DegT/DnrJ/EryC1/StrS aminotransferase family
OKY96528.1, dapB, OKY95650.1, asd, dapA, OKY93622.1 -> Monobactam biosynthesis, and Threonine biosynthetic process
BHV66_00830, nadE, OKY96672.1, coaX, OKY96710.1, panD, panC, OKY96750.1, OKY96773.1, OKY96184.1, nadD, gmk, OKY96188.1, serC, OKY96190.1, OKY96191.1, panB, OKY95665.1, OKY95667.1, OKY94909.1, OKY94910.1, ribH, OKY94931.1, OKY94681.1, folE, nadA, OKY94601.1, OKY94450.1, coaE, OKY94358.1, coaD, nadK, pdxJ, OKY94121.1, OKY94122.1, OKY93769.1, rex, OKY93771.1, OKY93772.1, OKY93827.1, OKY93661.1, cobB, OKY93537.1, queE, OKY93487.1 -> Mixed, incl. Pyridine-containing compound metabolic process, and Cellular modified amino acid biosynthetic process
BHV66_00830, nadE, OKY96672.1, coaX, OKY96710.1, panD, panC, OKY96750.1, OKY96773.1, nadD, panB, OKY95667.1, OKY94909.1, OKY94910.1, ribH, OKY94931.1, OKY94681.1, folE, nadA, OKY94601.1, OKY94450.1, coaE, OKY94358.1, coaD, nadK, OKY93769.1, rex, OKY93771.1, OKY93772.1, OKY93827.1, cobB, OKY93537.1, queE, OKY93487.1 -> Mixed, incl. Pyridine nucleotide metabolic process, and Cellular modified amino acid biosynthetic process
BHV66_00830, nadE, OKY96672.1, coaX, panD, panC, OKY96773.1, nadD, panB, OKY95667.1, OKY94909.1, OKY94910.1, nadA, coaE, OKY94358.1, coaD, nadK, cobB, OKY93537.1 -> Pyridine nucleotide metabolic process, and Pantothenate and CoA biosynthesis
BHV66_00830, nadE, OKY96672.1, OKY96773.1, nadD, OKY95667.1, nadA, OKY94358.1, nadK, cobB, OKY93537.1 -> Pyridine nucleotide metabolic process
nadE, nadD, nadK, cobB, OKY93537.1 -> Nicotinamide nucleotide metabolic process
coaX, OKY94909.1, OKY94910.1, coaE, coaD -> Coenzyme A metabolic process
OKY96710.1, OKY96750.1, ribH, OKY94931.1, OKY94681.1, folE, OKY94601.1, OKY94450.1, OKY93769.1, rex, OKY93771.1, OKY93772.1, OKY93827.1, queE, OKY93487.1 -> Folate biosynthesis, and Riboflavin metabolic process
OKY96710.1, OKY96750.1, ribH, OKY93771.1, OKY93827.1 -> Riboflavin metabolic process
OKY94931.1, OKY94681.1, folE, OKY94450.1, OKY93487.1 -> Pteridine-containing compound biosynthetic process
